Mycobacterium marinum MMA1

Carbohydrate-active enzymes of this genome, by CAZy family (locus or protein name [GenBank protein]).
Taxonomy ID: 1781
Lineage: cellular organisms; Bacteria; Bacillati; Actinomycetota; Actinomycetes; Mycobacteriales; Mycobacteriaceae; Mycobacterium; Mycobacterium ulcerans group
Glycoside Hydrolases (GH) in 40 proteins; GlycosylTransferases (GT) in 49 proteins; Carbohydrate Esterases (CE) in 16 proteins; Carbohydrate-Binding Modules (CBM) in 10 proteins

GH3 (2): HXW97_08845 [QQW33919.1]; HXW97_08500 [QQW37131.1]
GH5 (1): HXW97_13830 [QQW34799.1]
GH6 (1): HXW97_07040 [QQW33605.1]
GH13 (5): HXW97_17880 (TreY) [QQW35512.1]; HXW97_19900 [QQW35846.1]; HXW97_25695 [QQW36841.1]; HXW97_24840 [QQW36690.1]; HXW97_08010 (TreS) [QQW33775.1]
GH15 (1): HXW97_24450 [QQW37471.1]
GH16 (2): HXW97_20630 [QQW35980.1]; HXW97_09180 [QQW33982.1]
GH18 (1): HXW97_16045 [QQW35191.1]
GH29 (1): HXW97_20350 [QQW35927.1]
GH38 (1): HXW97_11180 [QQW34332.1]
GH57 (1): HXW97_14465 [QQW34907.1]
GH64 (1): HXW97_18910 [QQW35670.1]
GH65 (2): HXW97_17280 (OtsB) [QQW35408.1]; HXW97_11985 [QQW34480.1]
GH65+CBM32 (1): HXW97_15565 [QQW35104.1]
GH76 (1): HXW97_09610 [QQW34063.1]
GH77 (1): HXW97_19460 (MalQ) [QQW35768.1]
GH92 (1): HXW97_11005 [QQW34305.1]
GH178 (1): HXW97_20735 [QQW35999.1]
GH183 (2): HXW97_19085 [QQW35700.1]; HXW97_05065 [QQW37060.1]
GHnc (9): HXW97_00090 [QQW32383.1]; HXW97_20890 [QQW36027.1]; HXW97_01245 [QQW32588.1]; HXW97_24725 [QQW36672.1]; HXW97_06350 [QQW33490.1]; HXW97_19995 [QQW35864.1]; HXW97_01330 [QQW32601.1]; HXW97_20705 [QQW35993.1]; HXW97_25165 [QQW36746.1]
GT1 (4): HXW97_07225 [QQW33635.1]; HXW97_17755 [QQW35491.1]; HXW97_14825 [QQW34968.1]; HXW97_15865 [QQW35160.1]
GT2 (13): HXW97_17745 [QQW37323.1]; HXW97_17660 [QQW37322.1]; HXW97_12655 [QQW34601.1]; HXW97_17555 [QQW35457.1]; HXW97_05660 [QQW33366.1]; HXW97_21250 [QQW36090.1]; HXW97_10670 [QQW34245.1]; HXW97_11380 (MftF) [QQW34370.1]; HXW97_04550 [QQW33187.1]; HXW97_17565 [QQW35459.1]; HXW97_05705 [QQW33374.1]; HXW97_17735 [QQW35488.1]; HXW97_05830 [QQW33397.1]
GT4 (10): HXW97_19300 [QQW35738.1]; HXW97_08725 [QQW33901.1]; HXW97_00165 (GlgA) [QQW32398.1]; HXW97_22050 [QQW36216.1]; HXW97_20745 [QQW36001.1]; HXW97_10760 [QQW34262.1]; HXW97_14460 [QQW34906.1]; HXW97_16545 [QQW35278.1]; HXW97_10315 (MshA) [QQW37166.1]; HXW97_01495 [QQW32632.1]
GT20 (1): HXW97_03755 [QQW33043.1]
GT26 (1): HXW97_01435 [QQW32621.1]
GT28 (1): HXW97_21855 (MurG) [QQW36184.1]
GT35 (2): HXW97_18995 [QQW37352.1]; HXW97_25690 [QQW36840.1]
GT39 (1): HXW97_01380 [QQW32611.1]
GT51 (2): HXW97_06910 [QQW33580.1]; HXW97_04815 (Pona2) [QQW33230.1]
GT53 (3): HXW97_05755 [QQW33383.1]; HXW97_05750 [QQW33382.1]; HXW97_05745 [QQW33381.1]
GT81 (1): HXW97_00185 [QQW32402.1]
GT83 (1): HXW97_18200 [QQW35567.1]
GT85 (1): HXW97_05740 [QQW33380.1]
GT87 (2): HXW97_00480 [QQW32454.1]; HXW97_22015 [QQW36210.1]
GT89 (1): HXW97_05815 [QQW37077.1]
GT119 (2): HXW97_21860 (FtsW) [QQW36185.1]; HXW97_06660 [QQW33539.1]
GTnc (1): HXW97_16210 [QQW35222.1]
GTnc+GT4 (1): HXW97_01450 [QQW32623.1]
CE1 (5): HXW97_08025 [QQW33778.1]; HXW97_05805 [QQW33393.1]; HXW97_01700 [QQW32669.1]; HXW97_20020 [QQW35868.1]; HXW97_05810 [QQW33394.1]
CE4 (2): HXW97_12330 (PuuE) [QQW34542.1]; HXW97_00880 [QQW32526.1]
CE5 (6): HXW97_11755 [QQW37192.1]; HXW97_20660 [QQW35985.1]; HXW97_20790 [QQW36010.1]; HXW97_11760 [QQW34440.1]; HXW97_05230 [QQW37066.1]; HXW97_18095 [QQW35550.1]
CE9 (1): HXW97_12220 (NagA) [QQW34523.1]
CE14 (2): HXW97_00440 (MshB) [QQW32447.1]; HXW97_00945 (McA) [QQW32537.1]
CBM2 (1): HXW97_20880 [QQW36025.1]
CBM2+CBM2 (1): HXW97_02870 [QQW32886.1]
CBM2+CBM2+GH18 (1): HXW97_00420 [QQW32444.1]
CBM13 (1): HXW97_25275 [QQW36767.1]
CBM48+GH13 (4): HXW97_17875 (TreZ) [QQW35511.1]; HXW97_17885 (GlgX) [QQW35513.1]; HXW97_23490 (GlgX) [QQW36454.1]; HXW97_25700 (GlgB) [QQW36842.1]
CBM50 (1): HXW97_24710 [QQW36669.1]